# Pantothenate and CoA biosynthesis - Natronosalvus halobius
KEGG pathway halv00770
Organism: Natronosalvus halobius (Prokaryotes > Archaea > Methanobacteriota > Natronosalvus)
Projected from a reference pathway through KEGG orthologs, so not all of it need apply to this organism.
Class: Metabolism > Metabolism of cofactors and vitamins

Coenzyme A biosynthesis, archaea, 2-oxoisovalerate => 4-phosphopantoate => CoA (module M00914, complete in this genome)
1) 3-Methyl-2-oxobutanoic acid => 2-Dehydropantoate. 5,10-Methylenetetrahydrofolate + 3-Methyl-2-oxobutanoic acid + H2O <=> Tetrahydrofolate + 2-Dehydropantoate (R01226, EC 2.1.2.11). Catalysed by 3-methyl-2-oxobutanoate hydroxymethyltransferase: panB (NGM15_04400).
2) 2-Dehydropantoate <=> (R)-Pantoate. (R)-Pantoate + NADP+ <=> 2-Dehydropantoate + NADPH + H+ (R02472, EC 1.1.1.169). Catalysed by 2-dehydropantoate 2-reductase: NGM15_12270.
3) (R)-Pantoate => (R)-4-Phosphopantoate. ATP + (R)-Pantoate <=> ADP + (R)-4-Phosphopantoate (R09378, EC 2.7.1.169). Catalysed by pantoate kinase: NGM15_08555.
4) (R)-4-Phosphopantoate => D-4'-Phosphopantothenate. ATP + (R)-4-Phosphopantoate + beta-Alanine <=> AMP + Diphosphate + D-4'-Phosphopantothenate (R09379, EC 6.3.2.36). Catalysed by 4-phosphopantoate---beta-alanine ligase: NGM15_08570.
5) D-4'-Phosphopantothenate => (R)-4'-Phosphopantothenoyl-L-cysteine. CTP + D-4'-Phosphopantothenate + L-Cysteine <=> CMP + Diphosphate + (R)-4'-Phosphopantothenoyl-L-cysteine (R04231, EC 6.3.2.5). Catalysed by phosphopantothenoylcysteine decarboxylase / phosphopantothenate---cysteine ligase: coaBC (NGM15_09250).
6) (R)-4'-Phosphopantothenoyl-L-cysteine => Pantetheine 4'-phosphate. (R)-4'-Phosphopantothenoyl-L-cysteine <=> Pantetheine 4'-phosphate + CO2 (R03269, EC 4.1.1.36). Catalysed by phosphopantothenoylcysteine decarboxylase / phosphopantothenate---cysteine ligase: coaBC.
7) Pantetheine 4'-phosphate <=> Dephospho-CoA. ATP + Pantetheine 4'-phosphate <=> Diphosphate + Dephospho-CoA (R03035, EC 2.7.7.3). Catalysed by pantetheine-phosphate adenylyltransferase: NGM15_02355.
8) Dephospho-CoA => CoA. GTP + Dephospho-CoA <=> GDP + CoA (R12608, EC 2.7.1.237). Catalysed by GTP-dependent dephospho-CoA kinase: NGM15_09780.

Pantothenate biosynthesis, valine/L-aspartate => pantothenate (module M00119, partly present)
1) L-Valine <=> 3-Methyl-2-oxobutanoic acid. L-Valine + 2-Oxoglutarate <=> 3-Methyl-2-oxobutanoic acid + L-Glutamate (R01214, EC 2.6.1.42). Catalysed by branched-chain amino acid aminotransferase: NGM15_01765, NGM15_06805.
2) 3-Methyl-2-oxobutanoic acid => 2-Dehydropantoate. Reaction R01226 (panB), as in step 1 of module M00914.
3) 2-Dehydropantoate <=> (R)-Pantoate. Reaction R02472 (NGM15_12270), as in step 2 of module M00914.
4) New starting compound: L-Aspartate => beta-Alanine. L-Aspartate <=> beta-Alanine + CO2 (R00489, EC 4.1.1.11). Catalysed by tyrosine decarboxylase / aspartate 1-decarboxylase: mfnA (NGM15_16840).
5) (R)-Pantoate + beta-Alanine => Pantothenate. Reaction R02473. No gene is listed for this step.

Further reactions
  3-Aminopropanal => beta-Alanine. 3-Aminopropanal + NAD+ + H2O <=> beta-Alanine + NADH + H+ (R00904, EC 1.2.1.3). Catalysed by aldehyde dehydrogenase (NAD+): NGM15_04825, NGM15_08515.
  Pyruvate => (S)-2-Acetolactate. (S)-2-Acetolactate + CO2 <=> 2 Pyruvate (R00226, EC 2.2.1.6). Catalysed by acetolactate synthase I/II/III large subunit: ilvB (NGM15_00065), NGM15_03150, NGM15_15930; acetolactate synthase I/III small subunit: ilvN (NGM15_00070).
  (S)-2-Acetolactate => (R)-2,3-Dihydroxy-3-methylbutanoate. (R)-2,3-Dihydroxy-3-methylbutanoate + NADP+ <=> (S)-2-Acetolactate + NADPH + H+ (R04439, EC 1.1.1.86). Catalysed by ketol-acid reductoisomerase: ilvC (NGM15_00075).
  (R)-2,3-Dihydroxy-3-methylbutanoate => 3-Methyl-2-oxobutanoic acid. (R)-2,3-Dihydroxy-3-methylbutanoate <=> 3-Methyl-2-oxobutanoic acid + H2O (R04441, EC 4.2.1.9). Catalysed by dihydroxy-acid dehydratase: ilvD (NGM15_01560).

Modules complete in this genome
  Valine/isoleucine biosynthesis, pyruvate => valine / 2-oxobutanoate => isoleucine (M00019)
  Coenzyme A biosynthesis, archaea, 2-oxoisovalerate => 4-phosphopantoate => CoA (M00914)
